Pathway: Purine metabolism - Klebsiella aerogenes KCTC 2190
KEGG pathway eae00230
Organism: Klebsiella aerogenes KCTC 2190 (Prokaryotes > Bacteria > Enterobacteria > Klebsiella)
Projected from a reference pathway through KEGG orthologs, so not all of it need apply to this organism.
Class: Metabolism > Nucleotide metabolism

De novo purine biosynthesis, PRPP + glutamine => IMP (module M00048, complete in this genome)
1) 5-Phospho-alpha-D-ribose 1-diphosphate + L-Glutamine => 5-Phosphoribosylamine. 5-Phosphoribosylamine + Diphosphate + L-Glutamate <=> L-Glutamine + 5-Phospho-alpha-D-ribose 1-diphosphate + H2O (R01072, EC 2.4.2.14). Catalysed by amidophosphoribosyltransferase: EAE_24560.
2) 5-Phosphoribosylamine => 5'-Phosphoribosylglycinamide. ATP + 5-Phosphoribosylamine + Glycine <=> ADP + Orthophosphate + 5'-Phosphoribosylglycinamide (R04144, EC 6.3.4.13). Catalysed by phosphoribosylamine---glycine ligase: EAE_08235.
3) 5'-Phosphoribosylglycinamide => 5'-Phosphoribosyl-N-formylglycinamide. 10-Formyltetrahydrofolate + 5'-Phosphoribosylglycinamide <=> Tetrahydrofolate + 5'-Phosphoribosyl-N-formylglycinamide (R04325, EC 2.1.2.2). Catalysed by phosphoribosylglycinamide formyltransferase 1: purN (EAE_00595). Alternatively: Formate + ATP + 5'-Phosphoribosylglycinamide <=> ADP + Orthophosphate + 5'-Phosphoribosyl-N-formylglycinamide (R06974, EC 6.3.1.21). Catalysed by phosphoribosylglycinamide formyltransferase 2: purT (EAE_22795).
4) 5'-Phosphoribosyl-N-formylglycinamide => 2-(Formamido)-N1-(5'-phosphoribosyl)acetamidine. ATP + 5'-Phosphoribosyl-N-formylglycinamide + L-Glutamine + H2O <=> ADP + Orthophosphate + 2-(Formamido)-N1-(5'-phosphoribosyl)acetamidine + L-Glutamate (R04463, EC 6.3.5.3). Catalysed by phosphoribosylformylglycinamidine synthase: EAE_00860.
5) 2-(Formamido)-N1-(5'-phosphoribosyl)acetamidine => Aminoimidazole ribotide. ATP + 2-(Formamido)-N1-(5'-phosphoribosyl)acetamidine <=> ADP + Orthophosphate + Aminoimidazole ribotide (R04208, EC 6.3.3.1). Catalysed by phosphoribosylformylglycinamidine cyclo-ligase: EAE_00590.
6) Aminoimidazole ribotide => 5-Carboxyamino-1-(5-phospho-D-ribosyl)imidazole. ATP + Aminoimidazole ribotide + HCO3- <=> ADP + Orthophosphate + 5-Carboxyamino-1-(5-phospho-D-ribosyl)imidazole (R07404, EC 6.3.4.18). Catalysed by 5-(carboxyamino)imidazole ribonucleotide synthase: EAE_13115.
7) 5-Carboxyamino-1-(5-phospho-D-ribosyl)imidazole <=> 1-(5-Phospho-D-ribosyl)-5-amino-4-imidazolecarboxylate (R07405, EC 5.4.99.18). Catalysed by 5-(carboxyamino)imidazole ribonucleotide mutase: EAE_13120.
8) 1-(5-Phospho-D-ribosyl)-5-amino-4-imidazolecarboxylate <=> 1-(5'-Phosphoribosyl)-5-amino-4-(N-succinocarboxamide)-imidazole. ATP + 1-(5-Phospho-D-ribosyl)-5-amino-4-imidazolecarboxylate + L-Aspartate <=> ADP + Orthophosphate + 1-(5'-Phosphoribosyl)-5-amino-4-(N-succinocarboxamide)-imidazole (R04591, EC 6.3.2.6). Catalysed by phosphoribosylaminoimidazole-succinocarboxamide synthase: EAE_00520.
9) 1-(5'-Phosphoribosyl)-5-amino-4-(N-succinocarboxamide)-imidazole <=> 1-(5'-Phosphoribosyl)-5-amino-4-imidazolecarboxamide. 1-(5'-Phosphoribosyl)-5-amino-4-(N-succinocarboxamide)-imidazole <=> Fumarate + 1-(5'-Phosphoribosyl)-5-amino-4-imidazolecarboxamide (R04559, EC 4.3.2.2). Catalysed by adenylosuccinate lyase: EAE_16565.
10) 1-(5'-Phosphoribosyl)-5-amino-4-imidazolecarboxamide => 1-(5'-Phosphoribosyl)-5-formamido-4-imidazolecarboxamide. 10-Formyltetrahydrofolate + 1-(5'-Phosphoribosyl)-5-amino-4-imidazolecarboxamide <=> Tetrahydrofolate + 1-(5'-Phosphoribosyl)-5-formamido-4-imidazolecarboxamide (R04560, EC 2.1.2.3). Catalysed by phosphoribosylaminoimidazolecarboxamide formyltransferase / IMP cyclohydrolase: purH (EAE_08240).
11) 1-(5'-Phosphoribosyl)-5-formamido-4-imidazolecarboxamide <=> IMP. IMP + H2O <=> 1-(5'-Phosphoribosyl)-5-formamido-4-imidazolecarboxamide (R01127, EC 3.5.4.10). Catalysed by phosphoribosylaminoimidazolecarboxamide formyltransferase / IMP cyclohydrolase: purH.

Guanine ribonucleotide biosynthesis, IMP => GDP,GTP (module M00050, complete in this genome)
1) IMP => Xanthosine 5'-phosphate. IMP + NAD+ + H2O <=> Xanthosine 5'-phosphate + NADH + H+ (R01130, EC 1.1.1.205). Catalysed by IMP dehydrogenase: EAE_00665.
2) Xanthosine 5'-phosphate => GMP. ATP + Xanthosine 5'-phosphate + Ammonia <=> AMP + Diphosphate + GMP (R01230, EC 6.3.5.2). Catalysed by GMP synthase (glutamine-hydrolysing): EAE_00395, guaA (EAE_00660). Alternatively: ATP + Xanthosine 5'-phosphate + L-Glutamine + H2O <=> AMP + Diphosphate + GMP + L-Glutamate (R01231, EC 6.3.5.2). Catalysed by GMP synthase (glutamine-hydrolysing): EAE_00395, guaA.
3) GMP <=> GDP. ATP + GMP <=> ADP + GDP (R00332, EC 2.7.4.8). Catalysed by guanylate kinase: gmk (EAE_06435).
4) GDP <=> GTP. ATP + GDP <=> ADP + GTP (R00330, EC 2.7.4.6). Catalysed by nucleoside-diphosphate kinase: ndk (EAE_00725).

Adenine ribonucleotide biosynthesis, IMP => ADP,ATP (module M00049, complete in this genome)
1) IMP => N6-(1,2-Dicarboxyethyl)-AMP. GTP + IMP + L-Aspartate <=> GDP + Orthophosphate + N6-(1,2-Dicarboxyethyl)-AMP (R01135, EC 6.3.4.4). Catalysed by adenylosuccinate synthase: EAE_09345.
2) N6-(1,2-Dicarboxyethyl)-AMP => AMP. N6-(1,2-Dicarboxyethyl)-AMP <=> Fumarate + AMP (R01083, EC 4.3.2.2). Catalysed by adenylosuccinate lyase: EAE_16565.
3) AMP <=> ADP. ATP + AMP <=> 2 ADP (R00127, EC 2.7.4.3). Catalysed by adenylate kinase: adk (EAE_13010).
4) ADP <=> ATP. ATP + NDP <=> ADP + Nucleoside triphosphate (R00331, EC 2.7.4.6). Catalysed by nucleoside-diphosphate kinase: ndk.

Deoxyribonucleotide biosynthesis, ADP/GDP/CDP/UDP => dATP/dGTP/dCTP/dUTP (module M00053, complete in this genome)
1) ADP => dADP. dADP + Thioredoxin disulfide + H2O <=> Thioredoxin + ADP (R02017, EC 1.17.4.1). Catalysed by ribonucleoside-diphosphate reductase alpha chain: EAE_01425, EAE_24240; ribonucleoside-diphosphate reductase beta chain: nrdF (EAE_01430), nrdB (EAE_24245).
2) dADP <=> dATP. ATP + dADP <=> ADP + dATP (R01137, EC 2.7.4.6). Catalysed by nucleoside-diphosphate kinase: ndk.
3) New starting compound: GDP => dGDP. dGDP + Thioredoxin disulfide + H2O <=> GDP + Thioredoxin (R02019, EC 1.17.4.1). Catalysed by ribonucleoside-diphosphate reductase alpha chain: EAE_01425, EAE_24240; ribonucleoside-diphosphate reductase beta chain: nrdF, nrdB.
4) dGDP <=> dGTP. ATP + dGDP <=> ADP + dGTP (R01857, EC 2.7.4.6). Catalysed by nucleoside-diphosphate kinase: ndk.
5) New starting compound: CDP => dCDP. dCDP + Thioredoxin disulfide + H2O <=> Thioredoxin + CDP (R02024, EC 1.17.4.1). Catalysed by ribonucleoside-diphosphate reductase alpha chain: EAE_01425, EAE_24240; ribonucleoside-diphosphate reductase beta chain: nrdF, nrdB.
6) dCDP => dCTP. ATP + dCDP <=> ADP + dCTP (R02326, EC 2.7.4.6). Catalysed by nucleoside-diphosphate kinase: ndk.
7) New starting compound: UDP => dUDP. dUDP + Thioredoxin disulfide + H2O <=> Thioredoxin + UDP (R02018, EC 1.17.4.1). Catalysed by ribonucleoside-diphosphate reductase alpha chain: EAE_01425, EAE_24240; ribonucleoside-diphosphate reductase beta chain: nrdF, nrdB.
8) dUDP => dUTP. ATP + dUDP <=> ADP + dUTP (R02331, EC 2.7.4.6). Catalysed by nucleoside-diphosphate kinase: ndk.

Purine degradation, xanthine => urea (module M00546, partly present)
1) Xanthine => Urate. Reaction R02103 or R02107. No gene is listed for this step.
2) Urate => 5-Hydroxyisourate. Urate + NADH + H+ + Oxygen <=> 5-Hydroxyisourate + NAD+ + H2O (R09514, EC 1.14.13.113). Catalysed by FAD-dependent urate hydroxylase: EAE_19215.
3) 5-Hydroxyisourate => 5-Hydroxy-2-oxo-4-ureido-2,5-dihydro-1H-imidazole-5-carboxylate. 5-Hydroxyisourate + H2O <=> 5-Hydroxy-2-oxo-4-ureido-2,5-dihydro-1H-imidazole-5-carboxylate (R06601, EC 3.5.2.17). Catalysed by 5-hydroxyisourate hydrolase: EAE_19200.
4) 5-Hydroxy-2-oxo-4-ureido-2,5-dihydro-1H-imidazole-5-carboxylate => (S)-Allantoin. 5-Hydroxy-2-oxo-4-ureido-2,5-dihydro-1H-imidazole-5-carboxylate <=> (S)-Allantoin + CO2 (R06604, EC 4.1.1.97). Catalysed by 2-oxo-4-hydroxy-4-carboxy-5-ureidoimidazoline decarboxylase: EAE_19205.
5) (S)-Allantoin <=> Allantoate. (S)-Allantoin + H2O <=> Allantoate (R02425, EC 3.5.2.5). Catalysed by allantoinase: EAE_19175.
6) Allantoate <=> Urea. Reaction R02422. No gene is listed for this step.

Adenine ribonucleotide degradation, AMP => Urate (module M00958, partly present)
1) AMP => IMP. Reaction R00181. No gene is listed for this step.
2) IMP => Inosine. IMP + H2O <=> Inosine + Orthophosphate (R01126, EC 3.1.3.5, 3.1.3.-). Catalysed by 5'-nucleotidase: EAE_13975; 5'/3'-nucleotidase: surE (EAE_01860), EAE_18920; 5'-nucleotidase / UDP-sugar diphosphatase: ushA (EAE_13035); GMP/IMP 5'-nucleotidase: EAE_05220.
3) From the substrate of step 1: AMP => Adenosine. AMP + H2O <=> Adenosine + Orthophosphate (R00183, EC 3.1.3.5). Catalysed by 5'-nucleotidase: EAE_13975; 5'/3'-nucleotidase: surE, EAE_18920; 5'-nucleotidase / UDP-sugar diphosphatase: ushA.
4) Adenosine => Inosine. Adenosine + H2O <=> Inosine + Ammonia (R01560, EC 3.5.4.4). Catalysed by adenosine deaminase: EAE_17980; purine-nucleoside/S-methyl-5'-thioadenosine phosphorylase / adenosine deaminase: EAE_01030, EAE_17215.
5) Inosine <=> Hypoxanthine. Inosine + Orthophosphate <=> Hypoxanthine + alpha-D-Ribose 1-phosphate (R01863, EC 2.4.2.1). Catalysed by purine-nucleoside phosphorylase: EAE_10595; purine-nucleoside/S-methyl-5'-thioadenosine phosphorylase / adenosine deaminase: EAE_01030, EAE_17215; purine/pyrimidine-nucleoside phosphorylase: EAE_12410.
6) Hypoxanthine => Xanthine. Reaction R01768 or R01769. No gene is listed for this step.
7) Xanthine => Urate. Reaction R02103 or R02107. No gene is listed for this step.

Guanine ribonucleotide degradation, GMP => Urate (module M00959, partly present)
1) GMP => Guanosine. GMP + H2O <=> Guanosine + Orthophosphate (R01227, EC 3.1.3.5, 3.1.3.-). Catalysed by 5'-nucleotidase: EAE_13975; 5'/3'-nucleotidase: surE, EAE_18920; 5'-nucleotidase / UDP-sugar diphosphatase: ushA; GMP/IMP 5'-nucleotidase: EAE_05220.
2) Guanosine <=> Guanine. Guanosine + Orthophosphate <=> Guanine + alpha-D-Ribose 1-phosphate (R02147, EC 2.4.2.1). Catalysed by purine-nucleoside phosphorylase: EAE_10595; purine-nucleoside/S-methyl-5'-thioadenosine phosphorylase / adenosine deaminase: EAE_01030, EAE_17215; purine/pyrimidine-nucleoside phosphorylase: EAE_12410.
3) Guanine => Xanthine. Guanine + H2O <=> Xanthine + Ammonia (R01676, EC 3.5.4.3). Catalysed by guanine deaminase: EAE_00240, EAE_19195.
4) Xanthine => Urate. Reaction R02103 or R02107. No gene is listed for this step.

Further reactions
- D-Ribose 5-phosphate => 5-Phospho-alpha-D-ribose 1-diphosphate. ATP + D-Ribose 5-phosphate <=> AMP + 5-Phospho-alpha-D-ribose 1-diphosphate (R01049, EC 2.7.6.1). Catalysed by ribose-phosphate pyrophosphokinase: EAE_16710.
- 1-(5'-Phosphoribosyl)-5-amino-4-imidazolecarboxamide <=> 5-Amino-4-imidazolecarboxyamide. 1-(5'-Phosphoribosyl)-5-amino-4-imidazolecarboxamide + Diphosphate <=> 5-Amino-4-imidazolecarboxyamide + 5-Phospho-alpha-D-ribose 1-diphosphate (R04378, EC 2.4.2.7). Catalysed by adenine phosphoribosyltransferase: EAE_12985.
- AMP => Adenine. AMP + H2O <=> Adenine + D-Ribose 5-phosphate (R00182, EC 3.2.2.4). Catalysed by AMP nucleosidase: EAE_23205; pyrimidine/purine-5'-nucleotide nucleosidase: EAE_02030.
- Adenine => Hypoxanthine. Adenine + H2O <=> Hypoxanthine + Ammonia (R01244, EC 3.5.4.2). Catalysed by adenine deaminase: EAE_23725.
- Hypoxanthine => IMP. IMP + Diphosphate <=> Hypoxanthine + 5-Phospho-alpha-D-ribose 1-diphosphate (R01132, EC 2.4.2.8). Catalysed by hypoxanthine phosphoribosyltransferase: EAE_11455.
- Adenine <=> Deoxyadenosine. Deoxyadenosine + Orthophosphate <=> Adenine + 2-Deoxy-D-ribose 1-phosphate (R02557, EC 2.4.2.1). Catalysed by purine-nucleoside phosphorylase: EAE_10595.
- dAMP <=> dADP. ATP + dAMP <=> ADP + dADP (R01547, EC 2.7.4.3). Catalysed by adenylate kinase: adk.
- dAMP <=> Deoxyadenosine. dAMP + H2O <=> Deoxyadenosine + Orthophosphate (R02088, EC 3.1.3.5, 3.1.3.89). Catalysed by 5'-nucleotidase: EAE_13975; 5'/3'-nucleotidase: surE, EAE_18920; 5'-deoxynucleotidase: EAE_24445; 5'-nucleotidase / UDP-sugar diphosphatase: ushA.
- Deoxyadenosine => Deoxyinosine. Deoxyadenosine + H2O <=> Deoxyinosine + Ammonia (R02556, EC 3.5.4.4). Catalysed by adenosine deaminase: EAE_17980.
- Deoxyinosine <=> Hypoxanthine. Deoxyinosine + Orthophosphate <=> Hypoxanthine + 2-Deoxy-D-ribose 1-phosphate (R02748, EC 2.4.2.1). Catalysed by purine-nucleoside phosphorylase: EAE_10595.
- AMP <=> Adenine. AMP + Diphosphate <=> Adenine + 5-Phospho-alpha-D-ribose 1-diphosphate (R00190, EC 2.4.2.7). Catalysed by adenine phosphoribosyltransferase: EAE_12985.
- Inosine <=> IMP. ATP + Inosine <=> ADP + IMP (R01131, EC 2.7.1.73). Catalysed by inosine kinase: EAE_13020.
- Adenosine <=> Adenine. Adenosine + Orthophosphate <=> Adenine + alpha-D-Ribose 1-phosphate (R01561, EC 2.4.2.1). Catalysed by purine-nucleoside phosphorylase: EAE_10595; purine-nucleoside/S-methyl-5'-thioadenosine phosphorylase / adenosine deaminase: EAE_01030, EAE_17215; purine/pyrimidine-nucleoside phosphorylase: EAE_12410.
- Xanthine => Xanthosine 5'-phosphate. Xanthosine 5'-phosphate + Diphosphate <=> Xanthine + 5-Phospho-alpha-D-ribose 1-diphosphate (R02142, EC 2.4.2.22, 2.4.2.8). Catalysed by hypoxanthine phosphoribosyltransferase: EAE_11455; xanthine phosphoribosyltransferase: EAE_11950.
- Xanthosine 5'-phosphate => Xanthosine. Xanthosine 5'-phosphate + H2O <=> Xanthosine + Orthophosphate (R02719, EC 3.1.3.5). Catalysed by 5'-nucleotidase: EAE_13975; 5'/3'-nucleotidase: surE, EAE_18920; 5'-nucleotidase / UDP-sugar diphosphatase: ushA.
- Xanthosine <=> Xanthine. Xanthosine + Orthophosphate <=> Xanthine + alpha-D-Ribose 1-phosphate (R02297, EC 2.4.2.1). Catalysed by purine-nucleoside phosphorylase: EAE_10595; purine/pyrimidine-nucleoside phosphorylase: EAE_12410.
- (S)-Allantoin <=> (R)(-)-Allantoin (R03925, EC 5.1.99.3). Catalysed by allantoin racemase: EAE_19180.
- Allantoate => (S)-Ureidoglycine. Allantoate + H2O <=> (S)-Ureidoglycine + Ammonia + CO2 (R02423, EC 3.5.3.9). Catalysed by allantoate deiminase: EAE_19120.
- Oxalureate => Oxamate + Carbamoyl phosphate. Carbamoyl phosphate + Oxamate <=> Orthophosphate + Oxalureate (R02937, EC 2.1.3.5). Catalysed by oxamate carbamoyltransferase: EAE_19165.
- Carbamoyl phosphate => HCO3- + Ammonia. ATP + Ammonia + HCO3- <=> ADP + Carbamoyl phosphate + H2O (R00150, EC 2.7.2.2). Catalysed by carbamate kinase: EAE_13270, EAE_17680.
- Oxamate => Oxalate + Ammonia. Oxamate + H2O <=> Oxalate + Ammonia (R11617, EC 3.5.1.126). Catalysed by oxamate amidohydrolase: EAE_19155.
- (S)-Ureidoglycine => Glycine + Oxalureate. (S)-Ureidoglycine + Glyoxylate <=> Glycine + Oxalureate (R10908, EC 2.6.1.112). Catalysed by (S)-ureidoglycine---glyoxylate transaminase: EAE_19125.
- P1,P4-Bis(5'-adenosyl)tetraphosphate => ADP. P1,P4-Bis(5'-adenosyl)tetraphosphate + H2O <=> 2 ADP (R00125, EC 3.6.1.41). Catalysed by bis(5'-nucleosyl)-tetraphosphatase (symmetrical): apaH (EAE_11015).
- ATP => AMP. ATP + H2O <=> AMP + Diphosphate (R00087, EC 3.6.1.9). Catalysed by nucleoside triphosphate diphosphatase: mazG (EAE_01960).
- ATP => 3',5'-Cyclic AMP. ATP <=> 3',5'-Cyclic AMP + Diphosphate (R00089, EC 4.6.1.1). Catalysed by adenylate cyclase, class 1: cyaA (EAE_07870).
- 3',5'-Cyclic AMP => AMP. 3',5'-Cyclic AMP + H2O <=> AMP (R00191, EC 3.1.4.53). Catalysed by 3',5'-cyclic-AMP phosphodiesterase: EAE_03580, EAE_09850.
- ATP => dATP. ATP + Formate <=> dATP + CO2 + H2O (R11634, EC 1.1.98.6). Catalysed by ribonucleoside-triphosphate reductase (formate): EAE_09665.
- GMP => IMP. IMP + Ammonia + NADP+ <=> GMP + NADPH + H+ (R01134, EC 1.7.1.7). Catalysed by GMP reductase: EAE_11325.
- GMP <=> Guanosine. ATP + Guanosine <=> ADP + GMP (R01228, EC 2.7.1.73). Catalysed by inosine kinase: EAE_13020.
- Guanine => GMP. GMP + Diphosphate <=> Guanine + 5-Phospho-alpha-D-ribose 1-diphosphate (R01229, EC 2.4.2.22, 2.4.2.8). Catalysed by hypoxanthine phosphoribosyltransferase: EAE_11455; xanthine phosphoribosyltransferase: EAE_11950.
- dGTP => dGMP. dGTP + H2O <=> dGMP + Diphosphate (R01855, EC 3.6.1.-). Catalysed by XTP/dITP diphosphohydrolase: EAE_03155.
- dGMP <=> Deoxyguanosine. dGMP + H2O <=> Deoxyguanosine + Orthophosphate (R01968, EC 3.1.3.5, 3.1.3.89). Catalysed by 5'-nucleotidase: EAE_13975; 5'/3'-nucleotidase: surE, EAE_18920; 5'-deoxynucleotidase: EAE_24445; 5'-nucleotidase / UDP-sugar diphosphatase: ushA.
- dGMP <=> dGDP. ATP + dGMP <=> ADP + dGDP (R02090, EC 2.7.4.8). Catalysed by guanylate kinase: gmk.
- N6-Succino-2-amino-2'-deoxyadenylate => dZMP. N6-Succino-2-amino-2'-deoxyadenylate <=> dZMP + Fumarate (R12851, EC 4.3.2.2). Catalysed by adenylosuccinate lyase: EAE_16565.
- dZMP => dZDP. dZMP + ATP <=> dZDP + ADP (R12852, EC 2.7.4.8). Catalysed by guanylate kinase: gmk.
- dZDP => dZTP. dZDP + ATP <=> dZTP + ADP (R12853, EC 2.7.4.6). Catalysed by nucleoside-diphosphate kinase: ndk.
- Deoxyguanosine <=> Guanine. Deoxyguanosine + Orthophosphate <=> Guanine + 2-Deoxy-D-ribose 1-phosphate (R01969, EC 2.4.2.1). Catalysed by purine-nucleoside phosphorylase: EAE_10595.
- dGTP => Deoxyguanosine. dGTP + H2O <=> Deoxyguanosine + Triphosphate (R01856, EC 3.1.5.1). Catalysed by dGTPase: dgt (EAE_11600).
- GTP => GMP. GTP + H2O <=> GMP + Diphosphate (R00426, EC 3.6.1.9). Catalysed by nucleoside triphosphate diphosphatase: mazG.
- GTP => Guanosine 3'-diphosphate 5'-triphosphate. ATP + GTP <=> AMP + Guanosine 3'-diphosphate 5'-triphosphate (R00429, EC 2.7.6.5). Catalysed by GTP pyrophosphokinase: relA (EAE_01965); GTP diphosphokinase / guanosine-3',5'-bis(diphosphate) 3'-diphosphatase: EAE_06445.
- Guanosine 3'-diphosphate 5'-triphosphate <=> Guanosine 3',5'-bis(diphosphate). Guanosine 3'-diphosphate 5'-triphosphate + H2O <=> Guanosine 3',5'-bis(diphosphate) + Orthophosphate (R03409, EC 3.6.1.11, 3.6.1.40). Catalysed by exopolyphosphatase / guanosine-5'-triphosphate,3'-diphosphate pyrophosphatase: EAE_00625, EAE_07775.
- Guanosine 3',5'-bis(diphosphate) <=> GDP. Guanosine 3',5'-bis(diphosphate) + H2O <=> GDP + Diphosphate (R00336, EC 3.1.7.2). Catalysed by GTP diphosphokinase / guanosine-3',5'-bis(diphosphate) 3'-diphosphatase: EAE_06445.
- GTP => 3',5'-Cyclic GMP. GTP <=> 3',5'-Cyclic GMP + Diphosphate (R00434, EC 4.6.1.1). Catalysed by adenylate cyclase, class 1: cyaA.
- GTP => dGTP. GTP + Formate <=> dGTP + CO2 + H2O (R11633, EC 1.1.98.6). Catalysed by ribonucleoside-triphosphate reductase (formate): EAE_09665.
- ITP => IDP. ITP + H2O <=> IDP + Orthophosphate (R00719, EC 3.6.1.73). Catalysed by inosine/xanthosine triphosphatase: EAE_10640.
- IDP <=> ITP. ATP + IDP <=> ADP + ITP (R00722, EC 2.7.4.6). Catalysed by nucleoside-diphosphate kinase: ndk.
- ITP => IMP. ITP + H2O <=> IMP + Diphosphate (R00720, EC 3.6.1.66). Catalysed by XTP/dITP diphosphohydrolase: EAE_03155; nucleoside triphosphate diphosphatase: mazG.
- ADP-ribose => D-Ribose 5-phosphate. ADP-ribose + H2O <=> AMP + D-Ribose 5-phosphate (R01054, EC 3.6.1.13, 3.6.1.-). Catalysed by ADP-ribose diphosphatase: nudF (EAE_03590), EAE_06690; ADP compounds hydrolase: nudE (EAE_05210).
- alpha-D-Ribose 1-phosphate <=> D-Ribose 5-phosphate (R01057, EC 5.4.2.2, 5.4.2.7). Catalysed by phosphoglucomutase: EAE_14060; phosphopentomutase: EAE_10590.
- XTP => Xanthosine 5'-phosphate. XTP + H2O <=> Xanthosine 5'-phosphate + Diphosphate (R02720, EC 3.6.1.66). Catalysed by XTP/dITP diphosphohydrolase: EAE_03155.
- dIDP <=> dITP. ATP + dIDP <=> ADP + dITP (R03530, EC 2.7.4.6). Catalysed by nucleoside-diphosphate kinase: ndk.
- dITP => 2'-Deoxyinosine 5'-phosphate. dITP + H2O <=> 2'-Deoxyinosine 5'-phosphate + Diphosphate (R03531, EC 3.6.1.66). Catalysed by XTP/dITP diphosphohydrolase: EAE_03155.
- 2',3'-Cyclic AMP => 3'-AMP. 2',3'-Cyclic AMP + H2O <=> 3'-AMP (R03537, EC 3.1.4.16). Catalysed by 2',3'-cyclic-nucleotide 2'-phosphodiesterase / 3'-nucleotidase: cpdB (EAE_09510).
- 3'-AMP => Adenosine. 3'-AMP + H2O <=> Adenosine + Orthophosphate (R01562, EC 3.1.3.6). Catalysed by 2',3'-cyclic-nucleotide 2'-phosphodiesterase / 3'-nucleotidase: cpdB; 5'/3'-nucleotidase: surE, EAE_18920.
- 2',3'-Cyclic GMP => Guanosine 3'-phosphate. 2',3'-Cyclic GMP + H2O <=> Guanosine 3'-phosphate (R05135, EC 3.1.4.16). Catalysed by 2',3'-cyclic-nucleotide 2'-phosphodiesterase / 3'-nucleotidase: cpdB.
- Guanosine 3'-phosphate => Guanosine. Guanosine 3'-phosphate + H2O <=> Guanosine + Orthophosphate (R02148, EC 3.1.3.6). Catalysed by 2',3'-cyclic-nucleotide 2'-phosphodiesterase / 3'-nucleotidase: cpdB; 5'/3'-nucleotidase: surE, EAE_18920.
- Sulfate => Adenylyl sulfate. ATP + Sulfate <=> Diphosphate + Adenylyl sulfate (R00529, EC 2.7.7.4). Catalysed by sulfate adenylyltransferase subunit 1: cysN (EAE_01895); sulfate adenylyltransferase subunit 2: EAE_01900.
- Adenylyl sulfate => 3'-Phosphoadenylyl sulfate. ATP + Adenylyl sulfate <=> ADP + 3'-Phosphoadenylyl sulfate (R00509, EC 2.7.1.25). Catalysed by adenylylsulfate kinase: EAE_01890.

Modules complete in this genome
- De novo purine biosynthesis, PRPP + glutamine => IMP (M00048)
- Adenine ribonucleotide biosynthesis, IMP => ADP,ATP (M00049)
- Guanine ribonucleotide biosynthesis, IMP => GDP,GTP (M00050)
- Deoxyribonucleotide biosynthesis, ADP/GDP/CDP/UDP => dATP/dGTP/dCTP/dUTP (M00053)
- PRPP biosynthesis, ribose-5P => PRPP (M00005)
